D-alanine biosynthesis in Clostridium lentum

Class: Amino-acid biosynthesis. Proteins placed by automatic annotation (unreviewed entries).

Sub-pathway: D-alanine from L-alanine
Step 1 of 1: alanine racemase (EC 5.1.1.1). Genes: alr (H8R92_10635, A0A8I0DP72)
  L-alanine = D-alanine [RHEA:20249]
